# RNA biosynthesis > RNA polymerase II-dependent transcription > transcription co-activation > SAGA complex > component CHR5

Organism: Ceratophyllum demersum
Source: MapMan bin assignment (PLAZA 5.0)

Genes assigned to this bin (2):
- CDE08G1000
- CDE09G0540

Identifier: 15.3.4.3.4
Parent bin: RNA biosynthesis > RNA polymerase II-dependent transcription > transcription co-activation > SAGA complex
